Organism: Mus musculus (translated from human by orthology)

Regulation collected from pathway and interaction resources:
1. Ar (Androgen receptor) regulates transcription of [this gene product] [HTRIdb; PMID 20610535]

Target: Egflam
Identifier: Q4VBE4
Protein name: Pikachurin